# Oxidative phosphorylation - Leuconostoc mesenteroides subsp. mesenteroides ATCC 8293
KEGG pathway lme00190
Organism: Leuconostoc mesenteroides subsp. mesenteroides ATCC 8293 (Prokaryotes > Bacteria > Bacilli > Leuconostoc)
Projected from a reference pathway through KEGG orthologs, so not all of it need apply to this organism.
Class: Metabolism > Energy metabolism

Genes:
LEUM_0224: NADH dehydrogenase, FAD-containing subunit [K03885; EC 1.6.5.9]
LEUM_0560: cytochrome bd quinol oxidase subunit 1 apoprotein [K00425; EC 7.1.1.7]
LEUM_0561: cytochrome bd quinol oxidase subunit 2 apoprotein [K00426; EC 7.1.1.7]
LEUM_1871: ATP synthase F1 subcomplex alpha subunit [K02111; EC 7.1.2.2, 7.2.2.1]
LEUM_1869: ATP synthase F1 subcomplex beta subunit [K02112; EC 7.1.2.2, 7.2.2.1]
LEUM_1870: ATP synthase F1 subcomplex gamma subunit [K02115]
LEUM_1872: ATP synthase F1 subcomplex delta subunit [K02113]
LEUM_1868: ATP synthase F1 subcomplex epsilon subunit [K02114]
LEUM_1875: F0F1-type ATP synthase, subunit a [K02108]
LEUM_1873: ATP synthase F0 subcomplex B subunit [K02109]
LEUM_1874: ATP synthase F0 subcomplex C subunit [K02110]
LEUM_1362: Inorganic pyrophosphatase/exopolyphosphatase [K15986; EC 3.6.1.1]
LEUM_0243: Polyphosphate kinase [K00937; EC 2.7.4.1]

Modules complete in this genome:
F-type ATPase, prokaryotes and chloroplasts (M00157)
